XMP biosynthesis via de novo pathway in Alloyangia pacifica

Class: Purine metabolism. Proteins placed by automatic annotation (unreviewed entries).

Sub-pathway: XMP from IMP
Step 1 of 1: IMP dehydrogenase (EC 1.1.1.205). Genes: guaB (SAMN04488050_101798, A0A1I6PVQ1)
  IMP + NAD(+) + H2O = XMP + NADH + H(+) [RHEA:11708]
